# External stimuli response > pathogen > defense mechanisms > systemic acquired resistance (SAR) > pipecolic acid metabolism > cyclodeaminase (SARD4)

Organism: Lolium perenne
Source: MapMan bin assignment (PLAZA 5.0)

Genes assigned to this bin (2):
- V3.Lp_chr1_0G10224
- V3.Lp_chr6_0G7422

Identifier: 26.9.3.1.5.2
Parent bin: External stimuli response > pathogen > defense mechanisms > systemic acquired resistance (SAR) > pipecolic acid metabolism
